L-tyrosine biosynthesis in Vibrio ichthyoenteri ATCC 700023

Class: Amino-acid biosynthesis. Proteins placed by automatic annotation (unreviewed entries).

Sub-pathway: (4-hydroxyphenyl)pyruvate from prephenate (NAD(+) route)
Step 1 of 1: prephenate dehydrogenase (EC 1.3.1.12); chorismate mutase (EC 5.4.99.5). Genes: tyrA (VII00023_03728, F9S3Z3)
  prephenate + NAD(+) = 3-(4-hydroxyphenyl)pyruvate + CO2 + NADH [RHEA:13869]
  chorismate = prephenate [RHEA:13897]
